# Monobactam biosynthesis - Candidatus Filomicrobium marinum Y
KEGG pathway fiy00261
Organism: Candidatus Filomicrobium marinum Y (Prokaryotes > Bacteria > Alphaproteobacteria > Filomicrobium)
The steps and any description are KEGG's general ones. This genome's genes are matched to them by orthology.
Class: Metabolism > Biosynthesis of other secondary metabolites

[Reactions]
* L-Aspartate => 4-Phospho-L-aspartate. ATP + L-Aspartate <=> ADP + 4-Phospho-L-aspartate (R00480, EC 2.7.2.4). Catalysed by aspartate kinase: lysC (BN1229_v1_1252).
* Sulfate => Adenylyl sulfate. ATP + Sulfate <=> Diphosphate + Adenylyl sulfate (R00529, EC 2.7.7.4). Catalysed by bifunctional enzyme CysN/CysC: nodQ (BN1229_v1_3578); sulfate adenylyltransferase subunit 2: cysD (BN1229_v1_0947), cysD (BN1229_v1_3579); sulfate adenylyltransferase: sat (BN1229_v1_2668).
* Pyruvate + L-Aspartate 4-semialdehyde => (2S,4S)-4-Hydroxy-2,3,4,5-tetrahydrodipicolinate. L-Aspartate 4-semialdehyde + Pyruvate <=> (2S,4S)-4-Hydroxy-2,3,4,5-tetrahydrodipicolinate + H2O (R10147, EC 4.3.3.7). Catalysed by 4-hydroxy-tetrahydrodipicolinate synthase: dapA (BN1229_v1_2892).
* (2S,4S)-4-Hydroxy-2,3,4,5-tetrahydrodipicolinate => 2,3,4,5-Tetrahydrodipicolinate. 2,3,4,5-Tetrahydrodipicolinate + NAD+ + H2O <=> (2S,4S)-4-Hydroxy-2,3,4,5-tetrahydrodipicolinate + NADH + H+ (R04198, EC 1.17.1.8). Catalysed by 4-hydroxy-tetrahydrodipicolinate reductase: dapB (BN1229_v1_0897).
* (2S,4S)-4-Hydroxy-2,3,4,5-tetrahydrodipicolinate => 2,3,4,5-Tetrahydrodipicolinate. 2,3,4,5-Tetrahydrodipicolinate + NADP+ + H2O <=> (2S,4S)-4-Hydroxy-2,3,4,5-tetrahydrodipicolinate + NADPH + H+ (R04199, EC 1.17.1.8). Catalysed by 4-hydroxy-tetrahydrodipicolinate reductase: dapB.

[Other genes on the map]
* asd (BN1229_v1_0889): Aspartate-semialdehyde dehydrogenase [K00133; EC 1.2.1.11]
